Tricarboxylic acid cycle in Ornithinimicrobium pratense

Class: Carbohydrate metabolism. Proteins placed by automatic annotation (unreviewed entries).

Sub-pathway: (S)-malate from fumarate
Step 1 of 1: fumarate hydratase (EC 4.2.1.2). Genes: fumC (FY030_09425, A0A5J6V744)
  (S)-malate = fumarate + H2O [RHEA:12460]

Sub-pathway: isocitrate from oxaloacetate
Step 1 of 2: citrate synthase (unknown stereospecificity) (EC 2.3.3.16); citrate (Si)-synthase (EC 2.3.3.1). Genes: FY030_03450 (A0A5J6V407), FY030_11210 (A0A5J6V6H4)
  oxaloacetate + acetyl-CoA + H2O = citrate + CoA + H(+) [RHEA:16845]
Step 2 of 2: aconitate hydratase (EC 4.2.1.3). Genes: FY030_06055 (A0A5J6V575)
  citrate = D-threo-isocitrate [RHEA:10336]

Sub-pathway: succinate from succinyl-CoA (ligase route)
Step 1 of 1: succinate--CoA ligase (ADP-forming) (EC 6.2.1.5); succinate--CoA ligase (GDP-forming) (EC 6.2.1.4). Genes: sucC (FY030_10830, A0A5J6V7S8), sucD (FY030_10825, A0A5J6V7Z6)
  succinate + ATP + CoA = succinyl-CoA + ADP + phosphate [RHEA:17661]
  GTP + succinate + CoA = succinyl-CoA + GDP + phosphate [RHEA:22120]

Not placed at a step:
Other members. Genes: FY030_03445 (A0A5J6V206)
